Organism: Segatella hominis. Proteins placed by automatic annotation (unreviewed entries).

Sub-pathway: pyridoxine 5'-phosphate from D-erythrose 4-phosphate
Step 3 of 5: phosphoserine transaminase (EC 2.6.1.52). Genes: serC (EXN75_08410, A0A4Y8VKS4)
  4-(phosphooxy)-L-threonine + 2-oxoglutarate = (R)-3-hydroxy-2-oxo-4-phosphooxybutanoate + L-glutamate [RHEA:16573]
  O-phospho-L-serine + 2-oxoglutarate = 3-phosphooxypyruvate + L-glutamate [RHEA:14329]

Pathway: pyridoxine 5'-phosphate biosynthesis (cofactor biosynthesis) in Segatella hominis.
